Organism: Streptomyces tsukubensis. Proteins placed by automatic annotation (unreviewed entries).

Member: carnitine 3-dehydrogenase (EC 1.1.1.108). Genes: B1H18_13280 (A0A1V4A9L9)
  carnitine + NAD(+) = 3-dehydrocarnitine + NADH + H(+) [RHEA:19265]

Pathway: carnitine metabolism (amine and polyamine metabolism) in Streptomyces tsukubensis.
